Organism: Zea mays
Source: MapMan bin assignment (PLAZA 5.0)

Genes assigned to this bin (1):
- LOC100281840 (fructose-2,6-bisphosphatase)

MapMan bin: RNA processing > organelle machinery > RNA modification > C-to-U RNA editing > PPR-type RNA editing factor activities > RNA editing factor (MEF14)
Identifier: 16.11.3.3.4.12
Parent bin: RNA processing > organelle machinery > RNA modification > C-to-U RNA editing > PPR-type RNA editing factor activities
